Amino sugar and nucleotide sugar metabolism - Clostridium saccharobutylicum
KEGG pathway csb00520
Organism: Clostridium saccharobutylicum (Prokaryotes > Bacteria > Clostridia > Clostridium)
Projected from a reference pathway through KEGG orthologs, so not all of it need apply to this organism.
Class: Metabolism > Glycan biosynthesis and metabolism

## UDP-MurNAc biosynthesis, Fru-6P => UDP-MurNAc (module M00995, complete in this genome)
(1) D-Fructose 6-phosphate => D-Glucosamine 6-phosphate. L-Glutamine + D-Fructose 6-phosphate <=> L-Glutamate + D-Glucosamine 6-phosphate (R00768, EC 2.6.1.16). Catalysed by glutamine---fructose-6-phosphate transaminase (isomerizing): glmS (CLSA_c02870).
(2) D-Glucosamine 6-phosphate <=> alpha-D-Glucosamine 1-phosphate. alpha-D-Glucosamine 1-phosphate <=> D-Glucosamine 6-phosphate (R02060, EC 5.4.2.10). Catalysed by phosphoglucosamine mutase: glmM (CLSA_c02640).
(3) alpha-D-Glucosamine 1-phosphate => N-Acetyl-alpha-D-glucosamine 1-phosphate. Acetyl-CoA + alpha-D-Glucosamine 1-phosphate <=> CoA + N-Acetyl-alpha-D-glucosamine 1-phosphate (R05332, EC 2.3.1.157). Catalysed by bifunctional UDP-N-acetylglucosamine pyrophosphorylase / glucosamine-1-phosphate N-acetyltransferase: CLSA_c01060.
(4) N-Acetyl-alpha-D-glucosamine 1-phosphate => UDP-N-acetyl-alpha-D-glucosamine. UTP + N-Acetyl-alpha-D-glucosamine 1-phosphate <=> Diphosphate + UDP-N-acetyl-alpha-D-glucosamine (R00416, EC 2.7.7.23). Catalysed by bifunctional UDP-N-acetylglucosamine pyrophosphorylase / glucosamine-1-phosphate N-acetyltransferase: CLSA_c01060.
(5) UDP-N-acetyl-alpha-D-glucosamine => UDP-N-acetyl-3-(1-carboxyvinyl)-D-glucosamine. Phosphoenolpyruvate + UDP-N-acetyl-alpha-D-glucosamine <=> UDP-N-acetyl-3-(1-carboxyvinyl)-D-glucosamine + Orthophosphate (R00660, EC 2.5.1.7). Catalysed by UDP-N-acetylglucosamine 1-carboxyvinyltransferase: murA2 (CLSA_c05180), murA1 (CLSA_c45100).
(6) UDP-N-acetyl-3-(1-carboxyvinyl)-D-glucosamine => UDP-N-acetylmuramate. UDP-N-acetylmuramate + NAD+ <=> UDP-N-acetyl-3-(1-carboxyvinyl)-D-glucosamine + NADH + H+ (R03191, EC 1.3.1.98). Catalysed by UDP-N-acetylmuramate dehydrogenase: murB (CLSA_c42970). Alternatively: UDP-N-acetylmuramate + NADP+ <=> UDP-N-acetyl-3-(1-carboxyvinyl)-D-glucosamine + NADPH + H+ (R03192, EC 1.3.1.98). Catalysed by UDP-N-acetylmuramate dehydrogenase: murB.

## UDP-Glc biosynthesis, Glc => UDP-Glc (module M00549, complete in this genome)
(1) alpha-D-Glucose => alpha-D-Glucose 6-phosphate. ATP + alpha-D-Glucose <=> ADP + alpha-D-Glucose 6-phosphate (R01786, EC 2.7.1.2). Catalysed by glucokinase: glcK (CLSA_c43480).
(2) alpha-D-Glucose 6-phosphate <=> D-Glucose 1-phosphate. D-Glucose 1-phosphate <=> alpha-D-Glucose 6-phosphate (R00959, EC 5.4.2.2). Catalysed by phosphoglucomutase: pgcA1 (CLSA_c12290), pgcA2 (CLSA_c42240).
(3) D-Glucose 1-phosphate <=> UDP-glucose. UTP + D-Glucose 1-phosphate <=> Diphosphate + UDP-glucose (R00289, EC 2.7.7.9). Catalysed by UTP--glucose-1-phosphate uridylyltransferase: gtaB (CLSA_c41230), yngB (CLSA_c42220).

## UDP-Gal biosynthesis, Gal => UDP-Gal (module M00554, complete in this genome)
(1) alpha-D-Galactose => alpha-D-Galactose 1-phosphate. ATP + alpha-D-Galactose <=> ADP + alpha-D-Galactose 1-phosphate (R01092, EC 2.7.1.6). Catalysed by galactokinase: galK (CLSA_c08530).
(2) alpha-D-Galactose 1-phosphate <=> UDP-alpha-D-galactose. UDP-glucose + alpha-D-Galactose 1-phosphate <=> D-Glucose 1-phosphate + UDP-alpha-D-galactose (R00955, EC 2.7.7.12). Catalysed by UDPglucose--hexose-1-phosphate uridylyltransferase: galT (CLSA_c08510).

## GDP-Man biosynthesis, Fru-6P => GDP-Man (module M01000, partly present)
(1) D-Fructose 6-phosphate <=> D-Mannose 6-phosphate. D-Mannose 6-phosphate <=> D-Fructose 6-phosphate (R00772, EC 5.3.1.8). Catalysed by mannose-6-phosphate isomerase: pmi (CLSA_c12410).
(2) D-Mannose 6-phosphate <=> D-Mannose 1-phosphate. Reaction R01818. No gene is listed for this step.
(3) D-Mannose 1-phosphate <=> GDP-mannose. GTP + D-Mannose 1-phosphate <=> Diphosphate + GDP-mannose (R00885, EC 2.7.7.13). Catalysed by mannose-1-phosphate guanylyltransferase: manC (CLSA_c03520), CLSA_c42360.

## Further reactions
UDP-glucose <=> UDP-alpha-D-galactose (R00291, EC 5.1.3.2). Catalysed by UDP-glucose 4-epimerase: galE1 (CLSA_c00920), galE2 (CLSA_c08520).
D-Glucosamine 6-phosphate => D-Fructose 6-phosphate. D-Glucosamine 6-phosphate + H2O <=> D-Fructose 6-phosphate + Ammonia (R00765, EC 3.5.99.6). Catalysed by glucosamine-6-phosphate deaminase: nagB (CLSA_c09630).
UDP-N-acetyl-alpha-D-glucosamine <=> UDP-N-acetyl-D-mannosamine (R00420, EC 5.1.3.14). Catalysed by UDP-N-acetylglucosamine 2-epimerase (non-hydrolysing): CLSA_c05070.
Chitin => N-Acetyl-D-glucosamine. Chitin + H2O <=> N-Acetyl-D-glucosamine + Chitin (R01206, EC 3.2.1.14). Catalysed by chitinase: chiA (CLSA_c37450).
N-Acetyl-D-glucosamine 6-phosphate => D-Glucosamine 6-phosphate. N-Acetyl-D-glucosamine 6-phosphate + H2O <=> D-Glucosamine 6-phosphate + Acetate (R02059, EC 3.5.1.25). Catalysed by N-acetylglucosamine-6-phosphate deacetylase: nagA (CLSA_c09610).
N-Acetyl-D-glucosamine => N-Acetyl-D-glucosamine 6-phosphate. Protein N(pi)-phospho-L-histidine + N-Acetyl-D-glucosamine <=> Protein histidine + N-Acetyl-D-glucosamine 6-phosphate (R05199, EC 2.7.1.193). Catalysed by sugar PTS system EIIA component: crr (CLSA_c41620), CLSA_c43870.
Chitin => Chitobiose. Chitin + H2O <=> Chitobiose + Chitin (R02334, EC 3.2.1.14). Catalysed by chitinase: chiA.
N-Acetylmuramate => N-Acetylmuramic acid 6-phosphate. N-Acetylmuramate + Protein N(pi)-phospho-L-histidine <=> N-Acetylmuramic acid 6-phosphate + Protein histidine (R08559, EC 2.7.1.192). Catalysed by sugar PTS system EIIA component: crr, CLSA_c43870.
alpha-D-Glucose 6-phosphate <=> beta-D-Fructose 6-phosphate (R02740, EC 5.3.1.9). Catalysed by glucose-6-phosphate isomerase: pgi (CLSA_c03710).
alpha-D-Glucose 6-phosphate <=> D-Fructose 6-phosphate (R13199, EC 5.3.1.9). Catalysed by glucose-6-phosphate isomerase: pgi.
D-Glucose 1-phosphate <=> ADP-glucose. ATP + D-Glucose 1-phosphate <=> Diphosphate + ADP-glucose (R00948, EC 2.7.7.27). Catalysed by glucose-1-phosphate adenylyltransferase: glgD (CLSA_c43770), glgC (CLSA_c43780).
D-Glucose 1-phosphate => dTDP-glucose. dTTP + D-Glucose 1-phosphate <=> Diphosphate + dTDP-glucose (R02328, EC 2.7.7.24). Catalysed by glucose-1-phosphate thymidylyltransferase: rmlA1 (CLSA_c28500), rmlA2 (CLSA_c42280).
Arabinan => L-Arabinose. Arabinan + H2O <=> Arabinan + L-Arabinose (R01762, EC 3.2.1.55). Catalysed by arabinoxylan arabinofuranohydrolase: xynD1 (CLSA_c06730), xynD2 (CLSA_c06900).
D-Mannose => D-Mannose 6-phosphate. Protein N(pi)-phospho-L-histidine + D-Mannose <=> Protein histidine + D-Mannose 6-phosphate (R02630, EC 2.7.1.191). Catalysed by mannose PTS system EIIA component: CLSA_c20640, CLSA_c44690; mannose PTS system EIIAB component: CLSA_c09640, CLSA_c20650, CLSA_c22110, CLSA_c44700; mannose PTS system EIIC component: sorA1 (CLSA_c09650), sorA2 (CLSA_c20660), sorA3 (CLSA_c22120); mannose PTS system EIID component: manZ1 (CLSA_c09660), manZ2 (CLSA_c20670), manZ3 (CLSA_c22130).
D-Fructose => D-Fructose 6-phosphate. ATP + D-Fructose <=> ADP + D-Fructose 6-phosphate (R00760, EC 2.7.1.4). Catalysed by fructokinase: ydjE (CLSA_c44270).
D-Glucose => alpha-D-Glucose 6-phosphate. Protein N(pi)-phospho-L-histidine + D-Glucose <=> Protein histidine + alpha-D-Glucose 6-phosphate (R02738, EC 2.7.1.199). Catalysed by sugar PTS system EIIA component: crr, CLSA_c43870; glucose PTS system EIICBA or EIICB component: CLSA_c10070, CLSA_c43880.

## Compounds on the reference map, across all species
UDP-glucose; D-Glucose; UDP-N-acetyl-alpha-D-glucosamine; UDP-alpha-D-galactose; D-Fructose 6-phosphate; D-Fructose; GDP-mannose; D-Glucose 1-phosphate; N-Acetyl-D-glucosamine; D-Mannose; UDP-glucuronate; D-Xylose; UDP-D-xylose; D-Glucuronate; UDP-N-acetyl-D-galactosamine; D-Arabinose; L-Arabinose; alpha-D-Glucose; D-Mannose 6-phosphate; GDP-L-fucose; D-Glucosamine; D-Galacturonate; D-Glucosamine 6-phosphate; N-Acetyl-D-glucosamine 6-phosphate; GDP-glucose; alpha-D-Galactose 1-phosphate; Chitin; ADP-glucose; CDP-glucose; UDP-D-galacturonate; D-Mannose 1-phosphate; N-Acetyl-D-mannosamine; alpha-D-Glucose 6-phosphate; Pectin; Chitosan; dTDP-glucose; UDP-L-arabinose; GDP-D-mannuronate; alpha-D-Galactose; L-Fucose; UDP-N-acetylmuramate; N-Acetyl-D-galactosamine; UDP-N-acetyl-D-mannosamine; UDP-apiose; Chitobiose; D-Galactosamine; GDP-L-galactose; 1,4-beta-D-Xylan; Arabinan; N-Acetylmuramate; L-Fucose 1-phosphate; UDP-alpha-D-galactofuranose; alpha-D-Xylose 1-phosphate; beta-L-Arabinose 1-phosphate; 1-Phospho-alpha-D-galacturonate; N-Acetyl-D-mannosamine 6-phosphate; N-Acetyl-alpha-D-glucosamine 1-phosphate; UDP-N-acetyl-3-(1-carboxyvinyl)-D-glucosamine; D-Glucuronate 1-phosphate; D-Glucosaminide; alpha-D-Glucosamine 1-phosphate; N-Acetyl-D-galactosamine 6-phosphate; D-Galactosamine 6-phosphate; UDP-6-sulfoquinovose; GDP-L-gulose; alpha-D-Arabinopyranose 1-phosphate; N-Acetylmuramic acid 6-phosphate; GDP-D-arabinopyranose; N-Acetyl-alpha-D-galactosamine 1-phosphate; UDP-L-arabinofuranose; 1,6-Anhydro-N-acetyl-beta-muramate; N-Acetylmuramic acid alpha-1-phosphate; alpha-D-Galactosamine 1-phosphate

## Modules complete in this genome
UDP-Glc biosynthesis, Glc => UDP-Glc (M00549)
UDP-Gal biosynthesis, Gal => UDP-Gal (M00554)
UDP-GlcNAc biosynthesis, prokaryotes, Fru-6P => UDP-GlcNAc (M00909)
UDP-MurNAc biosynthesis, Fru-6P => UDP-MurNAc (M00995)

## Related pathways
Glycolysis / Gluconeogenesis; Pentose and glucuronate interconversions; Fructose and mannose metabolism; Galactose metabolism; Ascorbate and aldarate metabolism; Starch and sucrose metabolism; Streptomycin biosynthesis; Polyketide sugar unit biosynthesis; Acarbose and validamycin biosynthesis; Lipopolysaccharide biosynthesis; Biosynthesis of various nucleotide sugars; Peptidoglycan biosynthesis
